# Solute transport > carrier-mediated transport > ZIP family > metal cation transporter (ZIP13)

Organism: Salvia bowleyana
Source: MapMan bin assignment (PLAZA 5.0)

Genes assigned to this bin (1):
- SalBow6G2214

Identifier: 24.2.11.2
Parent bin: Solute transport > carrier-mediated transport > ZIP family
